L-serine biosynthesis in Paracoccus salipaludis

Class: Amino-acid biosynthesis. Proteins placed by automatic annotation (unreviewed entries).

Sub-pathway: L-serine from 3-phospho-D-glycerate
Step 1 of 3: phosphoglycerate dehydrogenase (EC 1.1.1.95). Genes: CK240_06610 (A0A2A2GK94)
  (2R)-3-phosphoglycerate + NAD(+) = 3-phosphooxypyruvate + NADH + H(+) [RHEA:12641]
Step 2 of 3: phosphoserine transaminase (EC 2.6.1.52). Genes: CK240_06605 (A0A2A2GL64)
  O-phospho-L-serine + 2-oxoglutarate = 3-phosphooxypyruvate + L-glutamate [RHEA:14329]
Step 3 of 3: phosphoserine phosphatase (EC 3.1.3.3). Genes: serB (CK240_06600, A0A2A2GJV4)
  O-phospho-L-serine + H2O = L-serine + phosphate [RHEA:21208]
  O-phospho-D-serine + H2O = D-serine + phosphate [RHEA:24873]
